MapMan bin: Protein homeostasis > protein quality control > smallHsp holdase chaperone activities > class-PX protein
Species: Lotus japonicus
Database: MapMan bin assignment (PLAZA 5.0)
Identifier: 19.1.8.10
Parent bin: Protein homeostasis > protein quality control > smallHsp holdase chaperone activities

Genes assigned to this bin (1):
- LjContig00141g0010941
